Organism: Oceanicoccus sagamiensis. Proteins placed by automatic annotation (unreviewed entries).

Member: enoyl-[acyl-carrier-protein] reductase (NADH) (EC 1.3.1.9); trans-2-enoyl-CoA reductase (NAD(+)) (EC 1.3.1.44). Genes: fabV (BST96_13055, A0A1X9NEV0)
  a 2,3-saturated acyl-[ACP] + NAD(+) = a (2E)-enoyl-[ACP] + NADH + H(+) [RHEA:10240]
  a 2,3-saturated acyl-CoA + NAD(+) = a (2E)-enoyl-CoA + NADH + H(+) [RHEA:18177]
Member: 3-hydroxyacyl-[acyl-carrier-protein] dehydratase (EC 4.2.1.59); trans-2-decenoyl-[acyl-carrier-protein] isomerase (EC 5.3.3.14). Genes: fabA (BST96_10440, A0A1X9NNP8)
  a (3R)-hydroxyacyl-[ACP] = a (2E)-enoyl-[ACP] + H2O [RHEA:13097]
  (3R)-hydroxydecanoyl-[ACP] = (2E)-decenoyl-[ACP] + H2O [RHEA:41860]
  (2E)-decenoyl-[ACP] = (3Z)-decenoyl-[ACP] [RHEA:23568]
Member: 3-oxoacyl-[acyl-carrier-protein] reductase (EC 1.1.1.100). Genes: fabG (BST96_16325, A0A1X9NI74)
  a (3R)-hydroxyacyl-[ACP] + NADP(+) = a 3-oxoacyl-[ACP] + NADPH + H(+) [RHEA:17397]
Member: beta-ketoacyl-[acyl-carrier-protein] synthase I (EC 2.3.1.41). Genes: BST96_10435 (A0A1X9N8V0)
  a fatty acyl-[ACP] + malonyl-[ACP] + H(+) = a 3-oxoacyl-[ACP] + holo-[ACP] + CO2 [RHEA:22836]
  (3Z)-decenoyl-[ACP] + malonyl-[ACP] + H(+) = 3-oxo-(5Z)-dodecenoyl-[ACP] + holo-[ACP] + CO2 [RHEA:54940]
Member: beta-ketoacyl-[acyl-carrier-protein] synthase I (EC 2.3.1.41); beta-ketoacyl-[acyl-carrier-protein] synthase II (EC 2.3.1.179). Genes: BST96_16335 (A0A1X9NL22)
  a fatty acyl-[ACP] + malonyl-[ACP] + H(+) = a 3-oxoacyl-[ACP] + holo-[ACP] + CO2 [RHEA:22836]
  (9Z)-hexadecenoyl-[ACP] + malonyl-[ACP] + H(+) = 3-oxo-(11Z)-octadecenoyl-[ACP] + holo-[ACP] + CO2 [RHEA:55040]
Other members. Genes: BST96_05060 (A0A1X9N8Y0), acpP (BST96_16330, A0A1X9ND93)

Pathway: fatty acid biosynthesis (lipid metabolism) in Oceanicoccus sagamiensis.
